Organism: Secale cereale
Source: MapMan bin assignment (PLAZA 5.0)

Genes assigned to this bin (3):
- GWHGASIY019771
- GWHGASIY026065
- GWHGASIY029131

MapMan bin: Chromatin organisation > post-translational histone modification > PRC1 bifunctional histone ubiquitination and methylation reader complex > associated factors > methylation reader (SHL/EBS)
Identifier: 12.3.6.2.1
Parent bin: Chromatin organisation > post-translational histone modification > PRC1 bifunctional histone ubiquitination and methylation reader complex > associated factors
